Fructose and mannose metabolism - Euzebyella marina
KEGG pathway emar00051
Organism: Euzebyella marina (Prokaryotes > Bacteria > Bacteroidota > Euzebyella)
The steps and any description are KEGG's general ones. This genome's genes are matched to them by orthology.
Class: Metabolism > Carbohydrate metabolism

GDP-Man biosynthesis, Fru-6P => GDP-Man (module M01000, complete in this genome):
1. D-Fructose 6-phosphate <=> D-Mannose 6-phosphate. D-Mannose 6-phosphate <=> D-Fructose 6-phosphate (R00772, EC 5.3.1.8). Catalysed by mannose-6-phosphate isomerase: D1013_06580.
2. D-Mannose 6-phosphate <=> D-Mannose 1-phosphate (R01818, EC 5.4.2.8). Catalysed by phosphomannomutase: glmM (D1013_12635).
3. D-Mannose 1-phosphate => GDP-mannose. GTP + D-Mannose 1-phosphate <=> Diphosphate + GDP-mannose (R00885, EC 2.7.7.13). Catalysed by mannose-1-phosphate guanylyltransferase: D1013_05135.

GDP-L-Fuc biosynthesis, GDP-Man => GDP-L-Fuc (module M01016, complete in this genome):
1. GDP-mannose => GDP-4-dehydro-6-deoxy-D-mannose. GDP-mannose <=> GDP-4-dehydro-6-deoxy-D-mannose + H2O (R00888, EC 4.2.1.47). Catalysed by GDPmannose 4,6-dehydratase: gmd (D1013_08615).
2. GDP-4-dehydro-6-deoxy-D-mannose => GDP-L-fucose. GDP-L-fucose + NADP+ <=> GDP-4-dehydro-6-deoxy-D-mannose + NADPH + H+ (R05692, EC 1.1.1.271). Catalysed by GDP-L-fucose synthase: D1013_08610.

Further reactions:
D-Fructose => D-Fructose 6-phosphate. ATP + D-Fructose <=> ADP + D-Fructose 6-phosphate (R00760, EC 2.7.1.4). Catalysed by fructokinase: D1013_00130.
D-Fructose 6-phosphate => D-Fructose 1,6-bisphosphate. ATP + D-Fructose 6-phosphate <=> ADP + D-Fructose 1,6-bisphosphate (R00756, EC 2.7.1.11). Catalysed by 6-phosphofructokinase 1: pfkA (D1013_14275).
D-Fructose 1,6-bisphosphate => D-Fructose 6-phosphate. D-Fructose 1,6-bisphosphate + H2O <=> D-Fructose 6-phosphate + Orthophosphate (R00762, EC 3.1.3.11). Catalysed by fructose-1,6-bisphosphatase I: D1013_18760.
D-Fructose 1,6-bisphosphate <=> D-Glyceraldehyde 3-phosphate. D-Fructose 1,6-bisphosphate <=> Glycerone phosphate + D-Glyceraldehyde 3-phosphate (R01068, EC 4.1.2.13). Catalysed by fructose-bisphosphate aldolase, class II: D1013_05875; fructose-bisphosphate aldolase, class I: D1013_07585.
D-Glyceraldehyde 3-phosphate <=> Glycerone phosphate (R01015, EC 5.3.1.1). Catalysed by triosephosphate isomerase (TIM): D1013_16330.
D-Fructose 1-phosphate <=> Glycerone phosphate + D-Glyceraldehyde (R02568, EC 4.1.2.13). Catalysed by fructose-bisphosphate aldolase, class II: D1013_05875; fructose-bisphosphate aldolase, class I: D1013_07585.
Fructan => D-Fructose. Fructan(n+1) + H2O <=> D-Fructose + Fructan(n) (R00879, EC 3.2.1.80). Catalysed by fructan beta-fructosidase: D1013_18110, D1013_04215.
L-Rhamnose <=> L-Rhamnulose (R02437, EC 5.3.1.14). Catalysed by L-rhamnose isomerase / sugar isomerase: D1013_02340.
alpha-D-Glucose <=> D-Fructose (R00878, EC 5.3.1.5). Catalysed by xylose isomerase: xylA (D1013_18375).
D-Sorbitol => alpha-D-Glucose. D-Sorbitol + Oxygen <=> alpha-D-Glucose + Hydrogen peroxide (R11620, EC 1.1.3.41). Catalysed by alditol oxidase: D1013_02530.
L-Fucose <=> L-Fuculose (R03163, EC 5.3.1.25, 5.3.1.3). Catalysed by L-fucose/D-arabinose isomerase: D1013_15130.
D-Allose 6-phosphate <=> D-Allulose 6-phosphate (R09030, EC 5.3.1.6). Catalysed by ribose 5-phosphate isomerase B: D1013_00970.
L-Fucono-1,5-lactone => L-Fuconate. L-Fucono-1,5-lactone + H2O <=> L-Fuconate (R10689, EC 3.1.1.120). Catalysed by L-fucono-1,5-lactonase: D1013_11505.
L-Fuconate => 2-Dehydro-3-deoxy-L-fuconate. L-Fuconate <=> 2-Dehydro-3-deoxy-L-fuconate + H2O (R03688, EC 4.2.1.68). Catalysed by L-fuconate dehydratase: D1013_02870.
beta-L-Fucopyranose => L-Fucono-1,5-lactone. beta-L-Fucopyranose + NADP+ <=> L-Fucono-1,5-lactone + NADPH + H+ (R13105, EC 1.1.1.435). Catalysed by L-fucose dehydrogenase: D1013_11500.

Modules complete in this genome:
GDP-L-Fuc biosynthesis, GDP-Man => GDP-L-Fuc (M01016)
GDP-Man biosynthesis, Fru-6P => GDP-Man (M01000)
